FAD biosynthesis in Thiohalocapsa marina

Class: Cofactor biosynthesis. Proteins placed by automatic annotation (unreviewed entries).

Sub-pathway: FAD from FMN
Step 1 of 1: FAD synthase (EC 2.7.7.2); riboflavin kinase (EC 2.7.1.26). Genes: ribF (F2Q65_06755, A0A5M8FMG9)
  FMN + ATP + H(+) = FAD + diphosphate [RHEA:17237]
  riboflavin + ATP = FMN + ADP + H(+) [RHEA:14357]
